# Peptidoglycan biosynthesis - Novilysobacter avium
KEGG pathway lavi00550
Organism: Novilysobacter avium (Prokaryotes > Bacteria > other Gammaproteobacteria > Novilysobacter)
Derived from the reference map by orthology, which does not show that the pathway is active here.
Class: Metabolism > Glycan biosynthesis and metabolism

[Reactions]
UDP-N-acetyl-alpha-D-glucosamine => UDP-N-acetyl-3-(1-carboxyvinyl)-D-glucosamine. Phosphoenolpyruvate + UDP-N-acetyl-alpha-D-glucosamine <=> UDP-N-acetyl-3-(1-carboxyvinyl)-D-glucosamine + Orthophosphate (R00660, EC 2.5.1.7). Catalysed by UDP-N-acetylglucosamine 1-carboxyvinyltransferase: murA (INQ42_04005).
UDP-N-acetyl-3-(1-carboxyvinyl)-D-glucosamine => UDP-N-acetylmuramate. UDP-N-acetylmuramate + NAD+ <=> UDP-N-acetyl-3-(1-carboxyvinyl)-D-glucosamine + NADH + H+ (R03191, EC 1.3.1.98). Catalysed by UDP-N-acetylmuramate dehydrogenase: murB (INQ42_04865).
UDP-N-acetylmuramate => UDP-N-acetylmuramoyl-L-alanine. ATP + UDP-N-acetylmuramate + L-Alanine <=> ADP + Orthophosphate + UDP-N-acetylmuramoyl-L-alanine (R03193, EC 6.3.2.8). Catalysed by UDP-N-acetylmuramate--alanine ligase: INQ42_09935.
UDP-N-acetylmuramoyl-L-alanyl-gamma-D-glutamyl-L-lysine + D-Alanyl-D-alanine => UDPMurNAc(oyl-L-Ala-D-gamma-Glu-L-Lys-D-Ala-D-Ala). ATP + UDP-N-acetylmuramoyl-L-alanyl-gamma-D-glutamyl-L-lysine + D-Alanyl-D-alanine <=> ADP + Orthophosphate + UDPMurNAc(oyl-L-Ala-D-gamma-Glu-L-Lys-D-Ala-D-Ala) (R04573, EC 6.3.2.10). Catalysed by UDP-N-acetylmuramoyl-tripeptide--D-alanyl-D-alanine ligase: INQ42_09955.
UDPMurNAc(oyl-L-Ala-D-gamma-Glu-L-Lys-D-Ala-D-Ala) + di-trans,poly-cis-Undecaprenyl phosphate => MurAc(oyl-L-Ala-D-gamma-Glu-L-Lys-D-Ala-D-Ala)-diphospho-undecaprenol. UDPMurNAc(oyl-L-Ala-D-gamma-Glu-L-Lys-D-Ala-D-Ala) + di-trans,poly-cis-Undecaprenyl phosphate <=> UMP + MurAc(oyl-L-Ala-D-gamma-Glu-L-Lys-D-Ala-D-Ala)-diphospho-undecaprenol (R05629, EC 2.7.8.13). Catalysed by phospho-N-acetylmuramoyl-pentapeptide-transferase: INQ42_09950.
MurAc(oyl-L-Ala-D-gamma-Glu-L-Lys-D-Ala-D-Ala)-diphospho-undecaprenol => Undecaprenyl-diphospho-N-acetylmuramoyl-(N-acetylglucosamine)-L-alanyl-gamma-D-glutamyl-L-lysyl-D-alanyl-D-alanine. MurAc(oyl-L-Ala-D-gamma-Glu-L-Lys-D-Ala-D-Ala)-diphospho-undecaprenol + UDP-N-acetyl-alpha-D-glucosamine <=> Undecaprenyl-diphospho-N-acetylmuramoyl-(N-acetylglucosamine)-L-alanyl-gamma-D-glutamyl-L-lysyl-D-alanyl-D-alanine + UDP (R05662, EC 2.4.1.227). Catalysed by UDP-N-acetylglucosamine--N-acetylmuramyl-(pentapeptide) pyrophosphoryl-undecaprenol N-acetylglucosamine transferase: murG (INQ42_09940).
UDP-N-acetylmuramoyl-L-alanyl-D-glutamate => UDP-N-acetylmuramoyl-L-alanyl-gamma-D-glutamyl-meso-2,6-diaminopimelate. ATP + UDP-N-acetylmuramoyl-L-alanyl-D-glutamate + meso-2,6-Diaminoheptanedioate <=> ADP + Orthophosphate + UDP-N-acetylmuramoyl-L-alanyl-gamma-D-glutamyl-meso-2,6-diaminopimelate (R02788, EC 6.3.2.13). Catalysed by UDP-N-acetylmuramoyl-L-alanyl-D-glutamate--2,6-diaminopimelate ligase: INQ42_09960.
UDP-N-acetylmuramoyl-L-alanyl-gamma-D-glutamyl-meso-2,6-diaminopimelate + D-Alanyl-D-alanine => UDP-N-acetylmuramoyl-L-alanyl-D-glutamyl-6-carboxy-L-lysyl-D-alanyl-D-alanine. ATP + UDP-N-acetylmuramoyl-L-alanyl-gamma-D-glutamyl-meso-2,6-diaminopimelate + D-Alanyl-D-alanine <=> ADP + Orthophosphate + UDP-N-acetylmuramoyl-L-alanyl-D-glutamyl-6-carboxy-L-lysyl-D-alanyl-D-alanine (R04617, EC 6.3.2.10). Catalysed by UDP-N-acetylmuramoyl-tripeptide--D-alanyl-D-alanine ligase: INQ42_09955.
UDP-N-acetylmuramoyl-L-alanyl-D-glutamyl-6-carboxy-L-lysyl-D-alanyl-D-alanine + di-trans,poly-cis-Undecaprenyl phosphate => Undecaprenyl-diphospho-N-acetylmuramoyl-L-alanyl-D-glutamyl-meso-2,6-diaminopimeloyl-D-alanyl-D-alanine. UDP-N-acetylmuramoyl-L-alanyl-D-glutamyl-6-carboxy-L-lysyl-D-alanyl-D-alanine + di-trans,poly-cis-Undecaprenyl phosphate <=> UMP + Undecaprenyl-diphospho-N-acetylmuramoyl-L-alanyl-D-glutamyl-meso-2,6-diaminopimeloyl-D-alanyl-D-alanine (R05630, EC 2.7.8.13). Catalysed by phospho-N-acetylmuramoyl-pentapeptide-transferase: INQ42_09950.
Undecaprenyl-diphospho-N-acetylmuramoyl-L-alanyl-D-glutamyl-meso-2,6-diaminopimeloyl-D-alanyl-D-alanine => Undecaprenyl-diphospho-N-acetylmuramoyl-(N-acetylglucosamine)-L-alanyl-D-glutamyl-meso-2,6-diaminopimeloyl-D-alanyl-D-alanine. Undecaprenyl-diphospho-N-acetylmuramoyl-L-alanyl-D-glutamyl-meso-2,6-diaminopimeloyl-D-alanyl-D-alanine + UDP-N-acetyl-alpha-D-glucosamine <=> Undecaprenyl-diphospho-N-acetylmuramoyl-(N-acetylglucosamine)-L-alanyl-D-glutamyl-meso-2,6-diaminopimeloyl-D-alanyl-D-alanine + UDP (R05032, EC 2.4.1.227). Catalysed by UDP-N-acetylglucosamine--N-acetylmuramyl-(pentapeptide) pyrophosphoryl-undecaprenol N-acetylglucosamine transferase: murG.
UDP-N-acetylmuramoyl-L-alanine => UDP-N-acetyl-alpha-D-muramoyl-L-alanyl-L-glutamate. ATP + UDP-N-acetylmuramoyl-L-alanine + L-Glutamate <=> ADP + Orthophosphate + UDP-N-acetyl-alpha-D-muramoyl-L-alanyl-L-glutamate (R12272, EC 6.3.2.53). Catalysed by UDP-N-acetylmuramoyl-L-alanine---L-glutamate ligase: INQ42_04185.
UDP-N-acetyl-alpha-D-muramoyl-L-alanyl-L-glutamate => UDP-N-acetylmuramoyl-L-alanyl-D-glutamate. ATP + UDP-N-acetyl-alpha-D-muramoyl-L-alanyl-L-glutamate + H2O <=> AMP + Diphosphate + UDP-N-acetylmuramoyl-L-alanyl-D-glutamate (R12271, EC 5.1.1.23). Catalysed by UDP-N-acetyl-alpha-D-muramoyl-L-alanyl-L-glutamate epimerase: INQ42_04180.
UDP-N-acetyl-3-(1-carboxyvinyl)-D-glucosamine => UDP-N-acetylmuramate. UDP-N-acetylmuramate + NADP+ <=> UDP-N-acetyl-3-(1-carboxyvinyl)-D-glucosamine + NADPH + H+ (R03192, EC 1.3.1.98). Catalysed by UDP-N-acetylmuramate dehydrogenase: murB.
D-Alanine <=> D-Alanyl-D-alanine. ATP + 2 D-Alanine <=> ADP + Orthophosphate + D-Alanyl-D-alanine (R01150, EC 6.3.2.4). Catalysed by D-alanine-D-alanine ligase: INQ42_09930.
trans,trans-Farnesyl diphosphate => di-trans,poly-cis-Undecaprenyl diphosphate. trans,trans-Farnesyl diphosphate + 8 Isopentenyl diphosphate <=> di-trans,poly-cis-Undecaprenyl diphosphate + 8 Diphosphate (R06447, EC 2.5.1.31). Catalysed by undecaprenyl diphosphate synthase: uppS (INQ42_08815).
di-trans,poly-cis-Undecaprenyl diphosphate => di-trans,poly-cis-Undecaprenyl phosphate. di-trans,poly-cis-Undecaprenyl diphosphate + H2O <=> di-trans,poly-cis-Undecaprenyl phosphate + Orthophosphate (R05627, EC 3.6.1.27). Catalysed by undecaprenyl-diphosphatase: INQ42_00395.

[Other genes on the map]
mtgA (INQ42_03600): monofunctional biosynthetic peptidoglycan transglycosylase [K03814; EC 2.4.99.28]
INQ42_03220: penicillin-binding protein 1A [K05366; EC 2.4.99.28, 3.4.16.4]
mrcB (INQ42_10330): penicillin-binding protein 1B [K05365; EC 2.4.99.28, 3.4.16.4]
ftsW (INQ42_09945): putative lipid II flippase FtsW [K03588; EC 2.4.99.28]
rodA (INQ42_11690): rod shape-determining protein RodA [K05837; EC 2.4.99.28]
mrdA (INQ42_11695): penicillin-binding protein 2 [K05515; EC 3.4.16.4]
INQ42_09965: penicillin-binding protein 2 [K03587; EC 3.4.16.4]
INQ42_11675: D-alanyl-D-alanine carboxypeptidase [K07258; EC 3.4.16.4]
INQ42_09605: D-alanyl-D-alanine carboxypeptidase family protein [K07260; EC 3.4.17.14]
